Organism: Calamus simplicifolius
Source: MapMan bin assignment (PLAZA 5.0)

Genes assigned to this bin (2):
- CALSI_Maker00012523
- CALSI_Maker00049140

MapMan bin: Phytohormone action > abscisic acid > perception and signalling > signal transducer (RHA2)
Identifier: 11.1.2.3
Parent bin: Phytohormone action > abscisic acid > perception and signalling
